# Protein biosynthesis > organelle machinery > plastidial ribosome > large ribosomal subunit proteome > component psPSRP5

Organism: Gossypium hirsutum
Source: MapMan bin assignment (PLAZA 5.0)

Genes assigned to this bin (4):
- Gohir.A01G192800
- Gohir.A13G001200
- Gohir.D01G177000
- Gohir.D13G000700

Identifier: 17.7.2.1.32
Parent bin: Protein biosynthesis > organelle machinery > plastidial ribosome > large ribosomal subunit proteome
